Folate Metabolism in Clostridium tetani E88 Massachusetts substr E88
Subsystem of EMBL GEMs Clostridium tetani E88 Massachusetts substr E88, a genome-scale metabolic model of Clostridium tetani E88 Massachusetts substr E88. It holds 8 reactions and 6 genes.
The model file names no subsystems; reactions are grouped by the subsystem or pathway that their identifiers have in BiGG, VMH, KEGG or MetaCyc, so a group may be only a fragment of its pathway.

- 2-Amino-4-hydroxy-6-(erythro-1,2,3-trihydroxypropyl)dihydropteridine triphosphate + 3 H2O => Dihydroneopterin + 2 H+ + 3 Phosphate in the cytosol. Alkaline phosphatase  Dihydroneopterin (EC 3.1.3.1), encoded by CTC_RS03280.
- 2 H+ + 5forthf c => 5,10-Methenyltetrahydrofolate + Ammonium in the cytosol. Formimidoyltransferase cyclodeaminase reversible (EC 4.3.1.4), no gene assigned.
- H2O + 5,10-Methenyltetrahydrofolate <=> 10-Formyltetrahydrofolate + H+ in the cytosol. Methenyltetrahydrofolate cyclohydrolase (EC 3.5.4.9), encoded by CTC_RS11830 or CTC_RS11835 or CTC_RS08215.
- 5,10-Methylenetetrahydrofolate + NADP+ <=> 5,10-Methenyltetrahydrofolate + NADPH in the cytosol. Methylenetetrahydrofolate dehydrogenase (NADP) (EC 1.5.1.5), encoded by CTC_RS08215.
- Glycolaldehyde + H2O + NAD+ => Glycolate + 2 H+ + NADH in the cytosol. Glycolaldehyde dehydrogenase (EC 1.2.1.21), encoded by CTC_RS12960.
- L-Glutamate + 5forthf c <=> H+ + 5,6,7,8-Tetrahydrofolate + N-Formimidoyl-L-glutamate in the cytosol. Formimidoyltransferase cyclodeaminase (EC 4.3.1.4), encoded by ftcD.
- ATP + Formate + 5,6,7,8-Tetrahydrofolate => 10-Formyltetrahydrofolate + ADP + Phosphate in the cytosol. Formate-tetrahydrofolate ligase (EC 6.3.4.3), encoded by CTC_RS11835 or CTC_RS08215.
- 5,10-Methylenetetrahydrofolate + NAD+ => 5,10-Methenyltetrahydrofolate + NADH in the cytosol. Methylenetetrahydrofolate dehydrogenase  NAD (EC 1.5.1.15), encoded by CTC_RS08215.